ABC transporters - Streptomyces tubercidicus
KEGG pathway stud02010
Organism: Streptomyces tubercidicus (Prokaryotes > Bacteria > Actinomycetota > Streptomyces)
Derived from the reference map by orthology, which does not show that the pathway is active here.
Class: Environmental Information Processing > Membrane transport

The ATP-binding cassette (ABC) transporters form one of the largest known protein families, and are widespread in bacteria, archaea, and eukaryotes. They couple ATP hydrolysis to active transport of a wide variety of substrates such as ions, sugars, lipids, sterols, peptides, proteins, and drugs. The structure of a prokaryotic ABC transporter usually consists of three components; typically two integral membrane proteins each having six transmembrane segments, two peripheral proteins that bind and hydrolyze ATP, and a periplasmic (or lipoprotein) substrate-binding protein. Many of the genes for the three components form operons as in fact observed in many bacterial and archaeal genomes. On the other hand, in a typical eukaryotic ABC transporter, the membrane spanning protein and the ATP-binding protein are fused, forming a multi-domain protein with the membrane-spanning domain (MSD) and the nucleotide-binding domain (NBD).

## Interactions and regulation (reference wiring, genes placed by orthology)
Orthophosphate is linked to the complex of pstB + pstA + pstC + pstS (relation type not given).
Teichoic acid is linked to the complex of STRTU_001027 [tagH]/STRTU_004402 [tagH] + STRTU_001028 [tagG]/STRTU_004403 [tagG] (relation type not given).
Alkanesulfonate is linked to the complex of STRTU_000829 [ssuB]/STRTU_001473 [ssuB]/STRTU_006600 [ssuB] + STRTU_000828 [ssuC]/STRTU_001474 [ssuC]/STRTU_006601 [ssuC] + STRTU_000830 [ssuA]/STRTU_001472 [ssuA]/STRTU_006602 [ssuA] (relation type not given).
Oleandomycin is linked to the complex of STRTU_005145 [oleC4] + STRTU_005144 [oleC5] (relation type not given).
Spermidine/Putrescine is linked to the complex of STRTU_001878 [potA] + STRTU_001877 [potB] + STRTU_001876 [potC] + STRTU_001879 [potD]/STRTU_001905 [potD] (relation type not given).
Thiamine is linked to the complex of STRTU_001915 [thiQ] + STRTU_001916 [thiP] + STRTU_001917 [thiB] (relation type not given).
Molybdate is linked to the complex of STRTU_006520 [modC] + modA (relation type not given).
L-Glutamate is linked to the complex of STRTU_001216 [gluA]/STRTU_001785 [gluA] + STRTU_001213 [gluD]/STRTU_001788 [gluD] + STRTU_001214 [gluC]/STRTU_001787 [gluC] + STRTU_001215 [gluB]/STRTU_001786 [gluB] (relation type not given).
2-Aminoethylphosphonate is linked to the complex of STRTU_004532 [phnV] + STRTU_004530 [phnT] + STRTU_004533 [phnS] + STRTU_004531 [phnU] (relation type not given).
Maltose/Maltodextrin is linked to ugpC (relation type not given).
Betaine/Choline/L-Proline is linked to the complex of STRTU_002668 [proV]/STRTU_005805 [proV] + STRTU_005806 [proW]/STRTU_002666 [proW] + STRTU_002665 [proX]/STRTU_005806 [proW] (relation type not given).
Betaine/Choline/L-Proline is linked to the complex of STRTU_003624 [opuA]/STRTU_004318 [opuA]/STRTU_004457 [opuA] + STRTU_003621 [opuBD] group (STRTU_003621 [opuBD], STRTU_003622 [opuBD], STRTU_004316 [opuBD], STRTU_004317 [opuBD], STRTU_004456 [opuBD], STRTU_004458 [opuBD]) + STRTU_001616 [opuC] group (STRTU_001616 [opuC], STRTU_003623 [opuC], STRTU_004315 [opuC], STRTU_004455 [opuC]) (relation type not given).
Galactose oligosaccharide/Cyclomaltodextrin/Maltodextrin is linked to the complex of ugpC + STRTU_005160 [ganQ] + STRTU_005159 [ganP] + STRTU_005158 [cycB] (relation type not given).
L-Valine/L-Leucine/L-Isoleucine is linked to the complex of STRTU_005418 [livF] + STRTU_005419 [livG] + STRTU_005420 [livM] + STRTU_005421 [livH] + STRTU_002740 [livK]/STRTU_005422 [livK] (relation type not given).
Melibiose/Raffinose/Isomaltotriose is linked to ugpC (relation type not given).
Mannitol/D-Sorbitol is linked to the complex of ugpC + STRTU_006176 [smoG] + STRTU_006177 [smoF] + STRTU_006178 [smoE] (relation type not given).
D-Methionine is linked to the complex of STRTU_005876 [metN] + STRTU_005877 [metI] + STRTU_005878 [metQ] (relation type not given).
Sucrose/Maltose/alpha,alpha-Trehalose is linked to the complex of STRTU_004415 [aglE]/STRTU_006999 [aglE] + ugpC + STRTU_004413 [aglG]/STRTU_006997 [aglG] + STRTU_004414 [aglF]/STRTU_006998 [aglF] (relation type not given).
Oligopeptide is linked to the complex of STRTU_002397 [oppF] + STRTU_002398 [oppD] + STRTU_002399 [oppC] + STRTU_002400 [oppB] + STRTU_002401 [oppA] (relation type not given).
alpha,alpha-Trehalose/Maltose is linked to the complex of STRTU_001477 [thuG] + STRTU_001478 [thuF] + STRTU_001479 [thuE]/STRTU_007001 [thuE] (relation type not given).
N-Acetyl-D-glucosamine is linked to the complex of STRTU_001561 [ngcG] + STRTU_001562 [ngcF] + ngcE (relation type not given).
Cellobiose is linked to ugpC (relation type not given).
alpha-1,5-L-Arabinobiose/alpha-1,5-L-Arabinotriose/alpha-1,5-L-Arabinotetraose is linked to ugpC (relation type not given).
Chitobiose is linked to ugpC (relation type not given).
Coelichelin/Fe-enterobactin is linked to the complex of STRTU_001196 [desE]/STRTU_005609 [desE]/STRTU_006234 [fagD] + STRTU_005610 [fepD]/STRTU_006237 [fepD] + STRTU_005612 [fepC]/STRTU_006235 [fepC] + STRTU_005611 [fepG]/STRTU_006236 [fepG] (relation type not given).
D-Glucose/D-Mannose is linked to ugpC (relation type not given).
Adenosine/Inosine/Uridine is linked to the complex of STRTU_002592 [bmpA] + STRTU_002589 [nupC] + STRTU_002591 [nupA] + STRTU_002590 [nupB] (relation type not given).
Zinc cation is linked to the complex of STRTU_004829 [znuC]/STRTU_006719 [znuC] + STRTU_004828 [znuB]/STRTU_006718 [znuB] + STRTU_004830 [znuA] (relation type not given).
D-Xylose is linked to the complex of STRTU_001558 [xylG]/STRTU_006641 [xylG] + STRTU_001557 [xylH]/STRTU_006640 [xylH] + STRTU_000627 [xylF]/STRTU_001559 [xylF]/STRTU_006642 [xylF] (relation type not given).
AI-2/D-Ribose/D-Xylose is linked to the complex of STRTU_004928 [rbsA]/STRTU_006441 [rbsA]/STRTU_006770 [rbsA] + STRTU_006442 [rbsC]/STRTU_006443 [rbsC] + STRTU_000653 [rbsB] group (STRTU_000653 [rbsB], STRTU_005760 [rbsB], STRTU_006445 [rbsB], STRTU_006768 [rbsB]) (relation type not given).
Cobalt ion is linked to the complex of cbiQ + STRTU_004218 [cbiM] + STRTU_004220 [cbiO] (relation type not given).
Nickel is linked to the complex of cbiQ + STRTU_004218 [cbiM] + STRTU_004220 [cbiO] (relation type not given).
Biotin is linked to STRTU_004720 [bioY] (relation type not given).
Biotin is linked to the complex of STRTU_005020 [ecfT] + STRTU_004720 [bioY] (relation type not given).

## Genes
STRTU_000830: ABC transporter substrate-binding protein [K15553]
STRTU_001472: aliphatic sulfonate ABC transporter substrate-binding protein [K15553]
STRTU_006602: ABC transporter substrate-binding protein [K15553]
STRTU_000828: ABC transporter permease [K15554]
STRTU_001474: ABC transporter permease [K15554]
STRTU_006601: ABC transporter permease [K15554]
STRTU_000829: ABC transporter ATP-binding protein [K15555; EC 7.6.2.14]
STRTU_001473: ABC transporter ATP-binding protein [K15555; EC 7.6.2.14]
STRTU_006600: ABC transporter ATP-binding protein [K15555; EC 7.6.2.14]
modA (STRTU_006519): molybdate ABC transporter substrate-binding protein [K02020]
STRTU_006520: ABC transporter permease [K02017, K02018; EC 7.3.2.5]
STRTU_001917: thiamine ABC transporter substrate-binding protein [K02064]
STRTU_001916: iron ABC transporter permease [K02063]
STRTU_001915: ABC transporter ATP-binding protein [K02062; EC 7.6.2.15]
STRTU_001879: extracellular solute-binding protein [K11069]
STRTU_001905: spermidine/putrescine ABC transporter substrate-binding protein [K11069]
STRTU_001876: ABC transporter permease [K11070]
STRTU_001877: ABC transporter permease [K11071]
STRTU_001878: ABC transporter ATP-binding protein [K11072; EC 7.6.2.11]
STRTU_004533: 2-aminoethylphosphonate ABC transporter substrate-binding protein [K11081]
STRTU_004532: ABC transporter permease subunit [K11082]
STRTU_004531: 2-aminoethylphosphonate ABC transporter permease subunit [K11083]
STRTU_004530: ABC transporter ATP-binding protein [K11084]
STRTU_002665: ABC transporter substrate-binding protein [K02002]
STRTU_005806: ABC transporter permease/substrate binding protein [K02001, K02002]
STRTU_002666: ABC transporter permease subunit [K02001]
STRTU_002668: glycine betaine/L-proline ABC transporter ATP-binding protein [K02000; EC 7.6.2.9]
STRTU_005805: glycine betaine/L-proline ABC transporter ATP-binding protein [K02000; EC 7.6.2.9]
STRTU_001616: glycine betaine ABC transporter substrate-binding protein [K05845]
STRTU_003623: ABC transporter substrate-binding protein [K05845]
STRTU_004315: ABC transporter substrate-binding protein [K05845]
STRTU_004455: glycine betaine ABC transporter substrate-binding protein [K05845]
STRTU_003621: ABC transporter permease [K05846]
STRTU_003622: ABC transporter permease subunit [K05846]
STRTU_004316: ABC transporter permease [K05846]
STRTU_004317: ABC transporter permease [K05846]
STRTU_004456: ABC transporter permease [K05846]
STRTU_004458: ABC transporter permease [K05846]
STRTU_003624: betaine/proline/choline family ABC transporter ATP-binding protein [K05847; EC 7.6.2.9]
STRTU_004318: ABC transporter ATP-binding protein [K05847; EC 7.6.2.9]
STRTU_004457: betaine/proline/choline family ABC transporter ATP-binding protein [K05847; EC 7.6.2.9]
ugpC (STRTU_002867): sn-glycerol-3-phosphate ABC transporter ATP-binding protein UgpC [K10112; EC 7.5.2.-]
STRTU_005158: extracellular solute-binding protein [K15770]
STRTU_005159: sugar ABC transporter permease [K15771]
STRTU_005160: carbohydrate ABC transporter permease [K15772]
STRTU_006178: sugar ABC transporter substrate-binding protein [K10227]
STRTU_006177: sugar ABC transporter permease [K10228]
STRTU_006176: carbohydrate ABC transporter permease [K10229]
STRTU_004415: ABC transporter substrate-binding protein [K10232]
STRTU_006999: ABC transporter substrate-binding protein [K10232]
STRTU_004414: sugar ABC transporter permease [K10233]
STRTU_006998: ABC transporter permease subunit [K10233]
STRTU_004413: carbohydrate ABC transporter permease [K10234]
STRTU_006997: carbohydrate ABC transporter permease [K10234]
STRTU_001479: extracellular solute-binding protein [K10236]
STRTU_007001: ABC transporter substrate-binding protein [K10236]
STRTU_001478: sugar ABC transporter permease [K10237]
STRTU_001477: carbohydrate ABC transporter permease [K10238]
ngcE (STRTU_001563): N-acetylglucosamine/diacetylchitobiose ABC transporter substrate-binding protein [K10200]
STRTU_001562: sugar ABC transporter permease [K10201]
STRTU_001561: carbohydrate ABC transporter permease [K10202]
STRTU_002592: BMP family ABC transporter substrate-binding protein [K07335]
STRTU_002590: ABC transporter permease [K23535]
STRTU_002589: ABC transporter permease [K23536]
STRTU_002591: ABC transporter ATP-binding protein [K23537]
STRTU_000653: substrate-binding domain-containing protein [K10439]
STRTU_005760: sugar ABC transporter substrate-binding protein [K10439]
STRTU_006445: sugar ABC transporter substrate-binding protein [K10439]
STRTU_006768: substrate-binding domain-containing protein [K10439]
STRTU_006442: ABC transporter permease [K10440]
STRTU_006443: ABC transporter permease [K10440]
STRTU_004928: sugar ABC transporter ATP-binding protein [K10441; EC 7.5.2.7]
STRTU_006441: sugar ABC transporter ATP-binding protein [K10441; EC 7.5.2.7]
STRTU_006770: sugar ABC transporter ATP-binding protein [K10441; EC 7.5.2.7]
STRTU_000627: substrate-binding domain-containing protein [K10543]
STRTU_001559: substrate-binding domain-containing protein [K10543]
STRTU_006642: substrate-binding domain-containing protein [K10543]
STRTU_001557: sugar ABC transporter permease [K10544]
STRTU_006640: sugar ABC transporter permease [K10544]
STRTU_001558: ATP-binding cassette domain-containing protein [K10545; EC 7.5.2.10]
STRTU_006641: ATP-binding cassette domain-containing protein [K10545; EC 7.5.2.10]
pstS (STRTU_002957): phosphate ABC transporter substrate-binding protein PstS [K02040]
pstC (STRTU_002958): phosphate ABC transporter permease subunit PstC [K02037]
pstA (STRTU_002959): phosphate ABC transporter permease PstA [K02038]
pstB (STRTU_002960): phosphate ABC transporter ATP-binding protein PstB [K02036; EC 7.3.2.1]
STRTU_001215: glutamate ABC transporter substrate-binding protein [K10005]
STRTU_001786: glutamate ABC transporter substrate-binding protein [K10005]
STRTU_001214: amino acid ABC transporter permease [K10006]
STRTU_001787: amino acid ABC transporter permease [K10006]
STRTU_001213: amino acid ABC transporter permease [K10007]
STRTU_001788: amino acid ABC transporter permease [K10007]
STRTU_001216: amino acid ABC transporter ATP-binding protein [K10008; EC 7.4.2.1]
STRTU_001785: amino acid ABC transporter ATP-binding protein [K10008; EC 7.4.2.1]
STRTU_002740: ABC transporter substrate-binding protein [K01999]
STRTU_005422: branched-chain amino acid ABC transporter substrate-binding protein [K01999]
STRTU_005421: branched-chain amino acid ABC transporter permease [K01997]
STRTU_005420: branched-chain amino acid ABC transporter permease [K01998]
STRTU_005419: ABC transporter ATP-binding protein [K01995]
STRTU_005418: ABC transporter ATP-binding protein [K01996]
STRTU_005878: MetQ/NlpA family ABC transporter substrate-binding protein [K02073]
STRTU_005877: ABC transporter permease [K02072]
STRTU_005876: ATP-binding cassette domain-containing protein [K02071]
STRTU_002401: ABC transporter substrate-binding protein [K15580]
STRTU_002400: ABC transporter permease [K15581]
STRTU_002399: ABC transporter permease [K15582]
STRTU_002398: ABC transporter ATP-binding protein [K15583]
STRTU_002397: dipeptide ABC transporter ATP-binding protein [K10823]
STRTU_001196: ABC transporter substrate-binding protein [K25287]
STRTU_005609: ABC transporter substrate-binding protein [K25287]
STRTU_006234: iron-siderophore ABC transporter substrate-binding protein [K25286]
STRTU_005610: iron chelate uptake ABC transporter family permease subunit [K23186]
STRTU_006237: iron chelate uptake ABC transporter family permease subunit [K23186]
STRTU_005611: iron chelate uptake ABC transporter family permease subunit [K23187]
STRTU_006236: iron ABC transporter permease [K23187]
STRTU_005612: ABC transporter ATP-binding protein [K23188; EC 7.2.2.17, 7.2.2.-]
STRTU_006235: ABC transporter ATP-binding protein [K23188; EC 7.2.2.17, 7.2.2.-]
STRTU_004830: metal ABC transporter substrate-binding protein [K09815]
STRTU_004828: metal ABC transporter permease [K09816]
STRTU_006718: metal ABC transporter permease [K09816]
STRTU_004829: metal ABC transporter ATP-binding protein [K09817; EC 7.2.2.20]
STRTU_006719: ATP-binding cassette domain-containing protein [K09817; EC 7.2.2.20]
STRTU_004218: energy-coupling factor ABC transporter permease [K02007]
cbiQ (STRTU_004219): cobalt ECF transporter T component CbiQ [K02008]
STRTU_004220: energy-coupling factor ABC transporter ATP-binding protein [K02006]
STRTU_004720: biotin transporter BioY [K03523]
STRTU_005020: energy-coupling factor transporter transmembrane protein EcfT [K16785]
STRTU_001028: ABC transporter permease [K09692]
STRTU_004403: ABC transporter permease [K09692]
STRTU_001027: ABC transporter ATP-binding protein [K09693; EC 7.5.2.4]
STRTU_004402: ABC transporter ATP-binding protein [K09693; EC 7.5.2.4]
STRTU_005144: ABC transporter permease [K18233]
STRTU_005145: ATP-binding cassette domain-containing protein [K18232]
ftsX (STRTU_004423): permease-like cell division protein FtsX [K09811]
ftsE (STRTU_004422): cell division ATP-binding protein FtsE [K09812]
STRTU_002924: ABC transporter ATP-binding protein/permease [K18887]
STRTU_002923: ABC transporter ATP-binding protein/permease [K18888]
STRTU_004484: peptidase domain-containing ABC transporter [K20344]
cydD (STRTU_003440): thiol reductant ABC exporter subunit CydD [K16014]
STRTU_006434: ATP-binding cassette domain-containing protein [K18230]

## Compounds on the reference map, across all species
Orthophosphate; L-Glutamate; D-Glucose; Heme; Manganese; Glycine; Zinc cation; L-Alanine; L-Lysine; L-Aspartate; Glutathione; Sulfate; L-Arginine; L-Glutamine; L-Serine; Copper; L-Ornithine; L-Phenylalanine; Urea; Nitrite; Sucrose; sn-Glycerol 3-phosphate; D-Fructose; Oligopeptide; Dipeptide; Choline; Glycerol; Biotin; D-Ribose; L-Leucine; Putrescine; L-Histidine; myo-Inositol; N-Acetyl-D-glucosamine; L-Proline; L-Amino acid; D-Mannose; Cobalt ion; D-Xylose; L-Valine; Cellobiose; L-Threonine; Maltose; Adenosine; Lactose; Nitrate; Taurine; Riboflavin; L-Arabinose; HCO3-; Nickel; Inosine; Uridine; Spermidine; Thiosulfate; Deoxyguanosine; D-Galacturonate; Lipopolysaccharide; Thiamine; Xylitol; Guanosine; Mannitol; L-Isoleucine; 5-Aminolevulinate; Pectate; Cytidine; Carnitine; L-Cystine; Raffinose; Erythritol; Deoxyuridine; Deoxyadenosine; Betaine; D-Sorbitol; D-Methionine; Phospholipid; Deoxycytidine; Choline sulfate; Cyclomaltodextrin; alpha,alpha-Trehalose; Orthophosphoric monoester; Hydroxyproline; Inositol 1-phosphate; 4-Trimethylammoniobutanoate; 4-Amino-5-hydroxymethyl-2-methylpyrimidine; Sodium cation; Cyanate; D-Allose; Phthalate; Xylobiose; Bacitracin; Chitobiose; Nopaline; D-Rhamnose; Xanthosine; Lipoprotein; Maltotriose; Maltodextrin; Oleandomycin; Isomaltotriose; Digalacturonate; 2-Aminoethylphosphonate; Galactose oligosaccharide; Methyl beta-D-galactoside; (E)-4-(Trimethylammonio)but-2-enoate; Octopine; Ciprofloxacin; Melibiose; Deoxyinosine; Vitamin B12; Fe(III)hydroxamate; Fe(III)dicitrate; Fe-enterobactin; Molybdate; Norfloxacin; Capsular polysaccharide; Lipo-oligosaccharide; Teichoic acid; Hemine; Sparfloxacin; Moxifloxacin; Polymyxin B; Colistin sulfate; Fe2+; Fe3+; Alkanesulfonate; Coelichelin; AI-2; Mannopine; Nickel(2+); N-Formyl-4-amino-5-aminomethyl-2-methylpyrimidine; alpha-1,5-L-Arabinobiose; alpha-1,5-L-Arabinotriose; alpha-1,5-L-Arabinotetraose; Aldotetraouronic acid; Tungstate; D-Galactofuranose; S-Methyl-L-cysteine; Maltotetraose
